# Cytoskeleton in muscle cells - Cryptococcus tetragattii
KEGG pathway cteg04820
Organism: Cryptococcus tetragattii (Eukaryotes > Fungi > Basidiomycetes > Tremellomycetes)
Projected from a reference pathway through KEGG orthologs, so not all of it need apply to this organism.
Class: Cellular Processes > Cell motility

[Genes]
I308_102038 (91988896): AMP deaminase [K01490; EC 3.5.4.6]
I308_102367 (91989224): (RefSeq) enolase [K01689; EC 4.2.1.11]
I308_101252 (91988110): (RefSeq) actin [K05692]
I308_101718 (91988576): (RefSeq) hypothetical protein [K10352]
I308_101518 (91988376): (RefSeq) hypothetical protein [K10364]
I308_101448 (91988306): (RefSeq) hypothetical protein [K10365]
